CDP-diacylglycerol biosynthesis in Candidatus Methylopumilus planktonicus

Class: Phospholipid metabolism. Proteins placed by automatic annotation (unreviewed entries).

Sub-pathway: CDP-diacylglycerol from sn-glycerol 3-phosphate
Step 3 of 3: phosphatidate cytidylyltransferase (EC 2.7.7.41). Genes: BN1208_0768 (A0A0D6EW27)
  a 1,2-diacyl-sn-glycero-3-phosphate + CTP + H(+) = a CDP-1,2-diacyl-sn-glycerol + diphosphate [RHEA:16229]
